A KEGG organism pathway
Organism: Microbacterium galbinum (Prokaryotes > Bacteria > Actinomycetota > Microbacterium)
The steps and any description are KEGG's general ones. This genome's genes are matched to them by orthology.
Only part of this genome's gene assignments is listed here.

Reactions:
- L-Tyrosine => L-Tyrosyl-tRNA(Tyr). ATP + L-Tyrosine + tRNA(Tyr) <=> AMP + Diphosphate + L-Tyrosyl-tRNA(Tyr) (R02918, EC 6.1.1.1). Catalysed by tyrosyl-tRNA synthetase: tyrS (KV396_00640).
- L-Alanine => L-Alanyl-tRNA. ATP + L-Alanine + tRNA(Ala) <=> AMP + Diphosphate + L-Alanyl-tRNA (R03038, EC 6.1.1.7). Catalysed by alanyl-tRNA synthetase: alaS (KV396_14735).
- L-Arginine => L-Arginyl-tRNA(Arg). ATP + L-Arginine + tRNA(Arg) <=> AMP + Diphosphate + L-Arginyl-tRNA(Arg) (R03646, EC 6.1.1.19). Catalysed by arginyl-tRNA synthetase: argS (KV396_12820).
- L-Asparaginyl-tRNA(Asn) => L-Aspartyl-tRNA(Asn). L-Asparaginyl-tRNA(Asn) + L-Glutamate + Orthophosphate + ADP <=> L-Aspartyl-tRNA(Asn) + L-Glutamine + ATP + H2O (R04212, EC 6.3.5.6). Catalysed by aspartyl-tRNA(Asn)/glutamyl-tRNA(Gln) amidotransferase subunit A: gatA (KV396_14025); aspartyl-tRNA(Asn)/glutamyl-tRNA(Gln) amidotransferase subunit B: gatB (KV396_14030); aspartyl-tRNA(Asn)/glutamyl-tRNA(Gln) amidotransferase subunit C: gatC (KV396_14020).
- L-Cysteine => L-Cysteinyl-tRNA(Cys). ATP + L-Cysteine + tRNA(Cys) <=> AMP + Diphosphate + L-Cysteinyl-tRNA(Cys) (R03650, EC 6.1.1.16). Catalysed by cysteinyl-tRNA synthetase: cysS (KV396_02025).
- Glutaminyl-tRNA => L-Glutamyl-tRNA(Gln). Glutaminyl-tRNA + L-Glutamate + Orthophosphate + ADP <=> L-Glutamyl-tRNA(Gln) + L-Glutamine + ATP + H2O (R03905, EC 6.3.5.7). Catalysed by aspartyl-tRNA(Asn)/glutamyl-tRNA(Gln) amidotransferase subunit A: gatA; aspartyl-tRNA(Asn)/glutamyl-tRNA(Gln) amidotransferase subunit B: gatB; aspartyl-tRNA(Asn)/glutamyl-tRNA(Gln) amidotransferase subunit C: gatC.
- Glycine => Glycyl-tRNA(Gly). ATP + Glycine + tRNA(Gly) <=> AMP + Diphosphate + Glycyl-tRNA(Gly) (R03654, EC 6.1.1.14). Catalysed by glycyl-tRNA synthetase: KV396_04695.
- L-Histidine => L-Histidyl-tRNA(His). ATP + L-Histidine + tRNA(His) <=> AMP + Diphosphate + L-Histidyl-tRNA(His) (R03655, EC 6.1.1.21). Catalysed by histidyl-tRNA synthetase: hisS (KV396_11535).
- L-Isoleucine => L-Isoleucyl-tRNA(Ile). ATP + L-Isoleucine + tRNA(Ile) <=> AMP + Diphosphate + L-Isoleucyl-tRNA(Ile) (R03656, EC 6.1.1.5). Catalysed by isoleucyl-tRNA synthetase: ileS (KV396_16310).
- L-Leucine => L-Leucyl-tRNA. ATP + L-Leucine + tRNA(Leu) <=> AMP + Diphosphate + L-Leucyl-tRNA (R03657, EC 6.1.1.4). Catalysed by leucyl-tRNA synthetase: leuS (KV396_16055).
- L-Lysine => L-Lysyl-tRNA. ATP + L-Lysine + tRNA(Lys) <=> AMP + Diphosphate + L-Lysyl-tRNA (R03658, EC 6.1.1.6). Catalysed by lysyl-tRNA synthetase, class II: lysS (KV396_09495).
- L-Methionine => L-Methionyl-tRNA. ATP + L-Methionine + tRNA(Met) <=> AMP + Diphosphate + L-Methionyl-tRNA (R03659, EC 6.1.1.10). Catalysed by methionyl-tRNA synthetase: metG (KV396_01380).
- L-Phenylalanine => L-Phenylalanyl-tRNA(Phe). ATP + L-Phenylalanine + tRNA(Phe) <=> AMP + Diphosphate + L-Phenylalanyl-tRNA(Phe) (R03660, EC 6.1.1.20). Catalysed by phenylalanyl-tRNA synthetase alpha chain: pheS (KV396_00715); phenylalanyl-tRNA synthetase beta chain: pheT (KV396_00710).
- L-Proline => L-Prolyl-tRNA(Pro). ATP + L-Proline + tRNA(Pro) <=> AMP + Diphosphate + L-Prolyl-tRNA(Pro) (R03661, EC 6.1.1.15). Catalysed by prolyl-tRNA synthetase: KV396_13020.
- L-Serine => L-Seryl-tRNA(Ser). ATP + L-Serine + tRNA(Ser) <=> AMP + Diphosphate + L-Seryl-tRNA(Ser) (R03662, EC 6.1.1.11). Catalysed by seryl-tRNA synthetase: serS (KV396_09535).
- L-Threonine => L-Threonyl-tRNA(Thr). ATP + L-Threonine + tRNA(Thr) <=> AMP + Diphosphate + L-Threonyl-tRNA(Thr) (R03663, EC 6.1.1.3). Catalysed by threonyl-tRNA synthetase: thrS (KV396_14840).
- L-Tryptophan => L-Tryptophanyl-tRNA(Trp). ATP + L-Tryptophan + tRNA(Trp) <=> AMP + Diphosphate + L-Tryptophanyl-tRNA(Trp) (R03664, EC 6.1.1.2). Catalysed by tryptophanyl-tRNA synthetase: trpS (KV396_01155).
- L-Valine => L-Valyl-tRNA(Val). ATP + L-Valine + tRNA(Val) <=> AMP + Diphosphate + L-Valyl-tRNA(Val) (R03665, EC 6.1.1.9). Catalysed by valyl-tRNA synthetase: valS (KV396_16340).
- L-Aspartate => L-Aspartyl-tRNA(Asp). tRNA(Asp) + L-Aspartate + ATP <=> L-Aspartyl-tRNA(Asp) + Diphosphate + AMP (R05577, EC 6.1.1.12). Catalysed by aspartyl-tRNA synthetase: aspS (KV396_10380).
- L-Glutamate => L-Glutamyl-tRNA(Glu). tRNA(Glu) + L-Glutamate + ATP <=> L-Glutamyl-tRNA(Glu) + Diphosphate + AMP (R05578, EC 6.1.1.17). Catalysed by glutamyl-tRNA synthetase: gltX (KV396_13570).
- L-Serine => L-Seryl-tRNA(Sec). ATP + L-Serine + tRNA(Sec) <=> AMP + Diphosphate + L-Seryl-tRNA(Sec) (R08218, EC 6.1.1.11). Catalysed by seryl-tRNA synthetase: serS.

Other genes on the map:
- KV396_02550: tRNA-Trp [K14235]

Name of this pathway: Aminoacyl-tRNA biosynthesis - Microbacterium galbinum
KEGG pathway mgab00970
Class: Genetic Information Processing > Translation
